Menaquinone biosynthesis in Gluconacetobacter tumulisoli

Class: Quinol/quinone metabolism. Proteins placed by automatic annotation (unreviewed entries).

Sub-pathway: menaquinol from 1,4-dihydroxy-2-naphthoate
Step 2 of 2: demethylmenaquinone methyltransferase (EC 2.1.1.163); 2-methoxy-6-polyprenyl-1,4-benzoquinol methylase (EC 2.1.1.201). Genes: ubiE (HLH28_12690, A0A7W4PLZ2)
  a 2-demethylmenaquinol + S-adenosyl-L-methionine = a menaquinol + S-adenosyl-L-homocysteine + H(+) [RHEA:42640]
  a 2-methoxy-6-(all-trans-polyprenyl)benzene-1,4-diol + S-adenosyl-L-methionine = a 5-methoxy-2-methyl-3-(all-trans-polyprenyl)benzene-1,4-diol + S-adenosyl-L-homocysteine + H(+) [RHEA:28286]
